Disease: cardiac amyloidosis
Species: Mus musculus
Database: Rat Genome Database disease ontology annotations
Description: This is a disease in which cardiac tissue is infiltrated by amyloid fibrils. Patients with cardiac amyloidosis commonly develop diastolic and systolic dysfunction, progressive heart failure (HF), arrhythmias, and symptoms of orthostatic hypotension.
Identifier: DOID:9000299
Synonyms: amyloid cardiomyopathy; amyloid heart disease; amyloid heart muscle disease; amyloidosis of heart; senile cardiac amyloidosis
Parent terms: is a amyloidosis
Evidence codes: ISO sequence orthology

Genes annotated directly (2):
- Pkp2 (plakophilin 2): ISO from ClinVar PMID:25351510
- Ttr (transthyretin): ISO from ClinVar PMID:12351683
